AGORA2 Lactobacillus sanfranciscensis DSM 20451: Pentose phosphate pathway
Organism: Lactobacillus sanfranciscensis DSM 20451
15 reactions and 10 genes.
Reactions are grouped by the subsystem they have in other AGORA2 strains.

1. Deoxyribokinase, EC 2.7.1.15
   ATP + 2-deoxy-D-ribose -> 2-deoxy-D-ribose 5-phosphate(2-) + ADP + proton  (cytoplasm)
   Genes: FD36_RS01655
   Rhea 30874; KEGG R02750; MetaNetX MNXR97781

2. beta-D-Glucose-6-phosphateNADP+ 1-oxoreductase, EC 1.1.1.49
   beta-D-glucose 6-phosphate + Nicotinamide adenine dinucleotide phosphate <-> 6-phospho-D-glucono-1,5-lactone + proton + Nicotinamide adenine dinucleotide phosphate - reduced  (cytoplasm)
   Genes: FD36_RS04675
   MetaNetX MNXR2456

3. Glucose 6-Phosphate Dehydrogenase, EC 1.1.1.363, 1.1.1.49
   D-Glucose 6-phosphate + Nicotinamide adenine dinucleotide phosphate <-> 6-phospho-D-glucono-1,5-lactone + proton + Nicotinamide adenine dinucleotide phosphate - reduced  (cytoplasm)
   Genes: FD36_RS04675
   Rhea 15844; KEGG R00835; MetaNetX MNXR99907

4. 6-Phosphogluconolactonase, EC 3.1.1.31
   6-phospho-D-glucono-1,5-lactone + Water -> 6-Phospho-D-gluconate + proton  (cytoplasm)
   Genes: FD36_RS04270
   Rhea 12559; KEGG R02035; MetaNetX MNXR102539

5. 6-phosphogluconate dehydratase, EC 4.2.1.12
   6-Phospho-D-gluconate -> 2-Dehydro-3-deoxy-D-gluconate 6-phosphate + Water  (cytoplasm)
   MetaNetX MNXR1874

6. 2-dehydro-3-deoxy-phosphogluconate aldolase, EC 4.1.2.14
   2-Dehydro-3-deoxy-D-gluconate 6-phosphate -> Glyceraldehyde 3-phosphate + Pyruvate  (cytoplasm)

7. Phosphogluconate Dehydrogenase, EC 1.1.1.351, 1.1.1.44
   6-Phospho-D-gluconate + Nicotinamide adenine dinucleotide phosphate -> Carbon dioxide + Nicotinamide adenine dinucleotide phosphate - reduced + D-ribulose 5-phosphate(2-)  (cytoplasm)
   Genes: FD36_RS04680
   Rhea 10119; KEGG R01528; MetaNetX MNXR100389

8. Ribulose 5-Phosphate 3-Epimerase, EC 5.1.3.1
   D-ribulose 5-phosphate(2-) <-> D-xylulose 5-phosphate(2-)  (cytoplasm)
   Genes: FD36_RS01000
   KEGG R01529; MetaNetX MNXR104083

9. D-Xylulose 5-phosphate D-glyceraldehyde-3-phosphate-lyase, EC 4.1.2.22
   hydrogenphosphate + D-xylulose 5-phosphate(2-) -> Acetyl phosphate + Glyceraldehyde 3-phosphate + Water  (cytoplasm)
   Genes: FD36_RS05430
   MetaNetX MNXR79509

10. Ribose-5-Phosphate Isomerase, EC 5.3.1.6
   alpha-D-Ribose 5-phosphate <-> D-ribulose 5-phosphate(2-)  (cytoplasm)
   Genes: FD36_RS03905
   MetaNetX MNXR104084

11. phosphogluconate dehydrogenase, NAD-dependent
   6-Phospho-D-gluconate + Nicotinamide adenine dinucleotide -> Carbon dioxide + Nicotinamide adenine dinucleotide - reduced + D-ribulose 5-phosphate(2-)  (cytoplasm)
   Genes: FD36_RS04680
   MetaNetX MNXR22552

12. Glucose dehydrogenase (ubiquinone-8 as acceptor)
   D-glucose [extracellular] + Water [extracellular] + Ubiquinone-8 [cytoplasm] -> D-gluconate [extracellular] + proton [extracellular] + Ubiquinol-8 [cytoplasm]
   MetaNetX MNXR94190

13. gluconokinase, EC 2.7.1.12
   ATP + D-gluconate -> 6-Phospho-D-gluconate + ADP + proton  (cytoplasm)
   Genes: FD36_RS05755
   Rhea 19436; KEGG R01737; MetaNetX MNXR100390

14. Ribokinase, EC 2.7.1.15
   ATP + D-ribose -> ADP + proton + alpha-D-Ribose 5-phosphate  (cytoplasm)
   Genes: FD36_RS01655
   MetaNetX MNXR103431

15. Phosphoribosylpyrophosphate Synthetase, EC 2.7.6.1
   ATP + alpha-D-Ribose 5-phosphate <-> AMP + proton + 5-Phospho-alpha-D-ribose 1-diphosphate  (cytoplasm)
   Genes: FD36_RS03460 or FD36_RS00610
   MetaNetX MNXR103215